# Carbohydrate metabolism > oligosaccharide metabolism > raffinose alpha-galactosidase

Organism: Magnolia biondii
Source: MapMan bin assignment (PLAZA 5.0)

Genes assigned to this bin (1):
- MBI01_g26746_MAGBIO

Identifier: 3.4.4
Parent bin: Carbohydrate metabolism > oligosaccharide metabolism
